Phenylalanine, tyrosine and tryptophan biosynthesis - Helianthus annuus (common sunflower)
KEGG pathway han00400
Organism: Helianthus annuus (common sunflower) (Eukaryotes > Plants > Eudicots > Daisy family)
The steps and any description are KEGG's general ones. This genome's genes are matched to them by orthology.
Class: Metabolism > Amino acid metabolism

## Shikimate pathway, phosphoenolpyruvate + erythrose-4P => chorismate (module M00022, complete in this genome)
Step 1: Phosphoenolpyruvate + D-Erythrose 4-phosphate => 2-Dehydro-3-deoxy-D-arabino-heptonate 7-phosphate. Phosphoenolpyruvate + D-Erythrose 4-phosphate + H2O <=> 2-Dehydro-3-deoxy-D-arabino-heptonate 7-phosphate + Orthophosphate (R01826, EC 2.5.1.54). Catalysed by 3-deoxy-7-phosphoheptulonate synthase: 110883802, 110909005, 110915883, 110919696, 110941290, 110942378.
Step 2: 2-Dehydro-3-deoxy-D-arabino-heptonate 7-phosphate => 3-Dehydroquinate. 2-Dehydro-3-deoxy-D-arabino-heptonate 7-phosphate <=> 3-Dehydroquinate + Orthophosphate (R03083, EC 4.2.3.4). Catalysed by 3-dehydroquinate synthase: 110900223.
Step 3: 3-Dehydroquinate <=> 3-Dehydroshikimate. 3-Dehydroquinate <=> 3-Dehydroshikimate + H2O (R03084, EC 4.2.1.10). Catalysed by 3-dehydroquinate dehydratase / shikimate dehydrogenase: 110878297, 110899212, 110899213, 110929908, 110937331.
Step 4: 3-Dehydroshikimate <=> Shikimate. Shikimate + NADP+ <=> 3-Dehydroshikimate + NADPH + H+ (R02413, EC 1.1.1.25). Catalysed by 3-dehydroquinate dehydratase / shikimate dehydrogenase: 110878297, 110899212, 110899213, 110929908, 110937331.
Step 5: Shikimate => Shikimate 3-phosphate. ATP + Shikimate <=> ADP + Shikimate 3-phosphate (R02412, EC 2.7.1.71). Catalysed by shikimate kinase: 110867902, 110911488.
Step 6: Shikimate 3-phosphate <=> 5-O-(1-Carboxyvinyl)-3-phosphoshikimate. Phosphoenolpyruvate + Shikimate 3-phosphate <=> Orthophosphate + 5-O-(1-Carboxyvinyl)-3-phosphoshikimate (R03460, EC 2.5.1.19). Catalysed by 3-phosphoshikimate 1-carboxyvinyltransferase: 110917211.
Step 7: 5-O-(1-Carboxyvinyl)-3-phosphoshikimate => Chorismate. 5-O-(1-Carboxyvinyl)-3-phosphoshikimate <=> Chorismate + Orthophosphate (R01714, EC 4.2.3.5). Catalysed by chorismate synthase: 110877928, 110913018.

## Tryptophan biosynthesis, chorismate => tryptophan (module M00023, complete in this genome)
Step 1: Chorismate => Anthranilate. Chorismate + Ammonia <=> Anthranilate + Pyruvate + H2O (R00985, EC 4.1.3.27). Catalysed by anthranilate synthase component I: 110872707, 110873291, 110894970; anthranilate synthase component II: 110872909, 110894629. Alternatively: Chorismate + L-Glutamine <=> Anthranilate + Pyruvate + L-Glutamate (R00986, EC 4.1.3.27). Catalysed by anthranilate synthase component I: 110872707, 110873291, 110894970; anthranilate synthase component II: 110872909, 110894629.
Step 2: Anthranilate <=> N-(5-Phospho-D-ribosyl)anthranilate. N-(5-Phospho-D-ribosyl)anthranilate + Diphosphate <=> Anthranilate + 5-Phospho-alpha-D-ribose 1-diphosphate (R01073, EC 2.4.2.18). Catalysed by anthranilate phosphoribosyltransferase: 110878045, 110878315.
Step 3: N-(5-Phospho-D-ribosyl)anthranilate <=> 1-(2-Carboxyphenylamino)-1-deoxy-D-ribulose 5-phosphate (R03509, EC 5.3.1.24). Catalysed by phosphoribosylanthranilate isomerase: 110872730.
Step 4: 1-(2-Carboxyphenylamino)-1-deoxy-D-ribulose 5-phosphate <=> Indoleglycerol phosphate. 1-(2-Carboxyphenylamino)-1-deoxy-D-ribulose 5-phosphate <=> Indoleglycerol phosphate + CO2 + H2O (R03508, EC 4.1.1.48). Catalysed by indole-3-glycerol phosphate synthase: 110886033, 110889709.
Step 5: Indoleglycerol phosphate <=> L-Tryptophan. L-Serine + Indoleglycerol phosphate <=> L-Tryptophan + D-Glyceraldehyde 3-phosphate + H2O (R02722, EC 4.2.1.20). Catalysed by tryptophan synthase alpha chain: 110865338; tryptophan synthase beta chain: 110929763, 110939663; tryptophan synthase beta chain: 110903857.

## Phenylalanine biosynthesis, chorismate => arogenate => phenylalanine (module M00910, complete in this genome)
Step 1: Chorismate <=> Prephenate (R01715, EC 5.4.99.5). Catalysed by chorismate mutase: 110868707, 110879105, 110903898, 110912348.
Step 2: Prephenate => L-Arogenate. Oxaloacetate + L-Arogenate <=> L-Aspartate + Prephenate (R01731, EC 2.6.1.78). Catalysed by bifunctional aspartate aminotransferase and glutamate/aspartate-prephenate aminotransferase: 110878774, 110911986. Alternatively: L-Arogenate + 2-Oxoglutarate <=> Prephenate + L-Glutamate (R07276, EC 2.6.1.79). Catalysed by bifunctional aspartate aminotransferase and glutamate/aspartate-prephenate aminotransferase: 110878774, 110911986.
Step 3: L-Arogenate => L-Phenylalanine. L-Arogenate <=> L-Phenylalanine + H2O + CO2 (R00691, EC 4.2.1.51, 4.2.1.91). Catalysed by arogenate/prephenate dehydratase: 110868551, 110891022, 110898079, 110904216, 110908382, 110913020, 110924655, 110926857, 110944523.

## Phenylalanine biosynthesis, chorismate => phenylpyruvate => phenylalanine (module M00024, partly present)
Step 1: Chorismate <=> Prephenate. Reaction R01715 (110868707, 110879105, 110903898, 110912348), as in step 1 of module M00910.
Step 2: Prephenate => Phenylpyruvate. Prephenate <=> Phenylpyruvate + H2O + CO2 (R01373, EC 4.2.1.51, 4.2.1.91). Catalysed by arogenate/prephenate dehydratase: 110868551, 110891022, 110898079, 110904216, 110908382, 110913020, 110924655, 110926857, 110944523.
Step 3: Phenylpyruvate <=> L-Phenylalanine. L-Phenylalanine + 2-Oxoglutarate <=> Phenylpyruvate + L-Glutamate (R00694, EC 2.6.1.1, 2.6.1.5, 2.6.1.9). Catalysed by aspartate aminotransferase, chloroplastic: 110898604, 110923256; tyrosine aminotransferase: 110885705, 110897482, 110922226, 110925732; histidinol-phosphate aminotransferase: 110865981, 110908062, 110945056; aspartate aminotransferase, cytoplasmic: 110873794, 110893793; aspartate aminotransferase, mitochondrial: 110882526, 110921076; bifunctional aspartate aminotransferase and glutamate/aspartate-prephenate aminotransferase: 110878774, 110911986.

## Further reactions
3-(4-Hydroxyphenyl)pyruvate <=> L-Tyrosine. L-Tyrosine + 2-Oxoglutarate <=> 3-(4-Hydroxyphenyl)pyruvate + L-Glutamate (R00734, EC 2.6.1.1, 2.6.1.5, 2.6.1.9). Catalysed by aspartate aminotransferase, chloroplastic: 110898604, 110923256; tyrosine aminotransferase: 110885705, 110897482, 110922226, 110925732; histidinol-phosphate aminotransferase: 110865981, 110908062, 110945056; aspartate aminotransferase, cytoplasmic: 110873794, 110893793; aspartate aminotransferase, mitochondrial: 110882526, 110921076; bifunctional aspartate aminotransferase and glutamate/aspartate-prephenate aminotransferase: 110878774, 110911986.
L-Arogenate => L-Tyrosine. L-Arogenate + NADP+ <=> L-Tyrosine + CO2 + NADPH + H+ (R00733, EC 1.3.1.78). Catalysed by arogenate dehydrogenase (NADP+), plant: 110904815, 110928670.
Indoleglycerol phosphate <=> Indole. Indoleglycerol phosphate <=> Indole + D-Glyceraldehyde 3-phosphate (R02340, EC 4.2.1.20). Catalysed by tryptophan synthase alpha chain: 110865338; tryptophan synthase beta chain: 110929763, 110939663; tryptophan synthase beta chain: 110903857.
Indole => L-Tryptophan. L-Serine + Indole <=> L-Tryptophan + H2O (R00674, EC 4.2.1.20). Catalysed by tryptophan synthase alpha chain: 110865338; tryptophan synthase beta chain: 110929763, 110939663; tryptophan synthase beta chain: 110903857.

## Modules complete in this genome
Shikimate pathway, phosphoenolpyruvate + erythrose-4P => chorismate (M00022)
Tryptophan biosynthesis, chorismate => tryptophan (M00023)
Tyrosine biosynthesis, chorismate => arogenate => tyrosine (M00040)
Phenylalanine biosynthesis, chorismate => arogenate => phenylalanine (M00910)
